Organism: Leucobacter triazinivorans. Proteins placed by automatic annotation (unreviewed entries).

Sub-pathway: (S)-tetrahydrodipicolinate from L-aspartate
Step 1 of 4: aspartate kinase (EC 2.7.2.4). Genes: EVS81_06950 (A0A4V0Z1J2)
  L-aspartate + ATP = 4-phospho-L-aspartate + ADP [RHEA:23776]
Step 2 of 4: aspartate-semialdehyde dehydrogenase (EC 1.2.1.11). Genes: asd (EVS81_06945, A0A4P6KF81)
  L-aspartate 4-semialdehyde + phosphate + NADP(+) = 4-phospho-L-aspartate + NADPH + H(+) [RHEA:24284]
Step 3 of 4: 4-hydroxy-tetrahydrodipicolinate synthase (EC 4.3.3.7). Genes: dapA (EVS81_02775, A0A4P6KCH6)
  L-aspartate 4-semialdehyde + pyruvate = (2S,4S)-4-hydroxy-2,3,4,5-tetrahydrodipicolinate + H2O + H(+) [RHEA:34171]
Step 4 of 4: 4-hydroxy-tetrahydrodipicolinate reductase (EC 1.17.1.8). Genes: dapB (EVS81_02805, A0A4P6KJ73)
  (S)-2,3,4,5-tetrahydrodipicolinate + NADP(+) + H2O = (2S,4S)-4-hydroxy-2,3,4,5-tetrahydrodipicolinate + NADPH + H(+) [RHEA:35331]
  (S)-2,3,4,5-tetrahydrodipicolinate + NAD(+) + H2O = (2S,4S)-4-hydroxy-2,3,4,5-tetrahydrodipicolinate + NADH + H(+) [RHEA:35323]

Sub-pathway: LL-2,6-diaminopimelate from (S)-tetrahydrodipicolinate (succinylase route)
Step 1 of 3: 2,3,4,5-tetrahydropyridine-2,6-dicarboxylate N-succinyltransferase (EC 2.3.1.117). Genes: dapD (EVS81_02395, A0A4P6KD73)
  (S)-2,3,4,5-tetrahydrodipicolinate + succinyl-CoA + H2O = (S)-2-succinylamino-6-oxoheptanedioate + CoA [RHEA:17325]

Sub-pathway: DL-2,6-diaminopimelate from LL-2,6-diaminopimelate
Step 1 of 1: diaminopimelate epimerase (EC 5.1.1.7). Genes: dapF (EVS81_02705, A0A4P6KD85)
  (2S,6S)-2,6-diaminopimelate = meso-2,6-diaminopimelate [RHEA:15393]

Sub-pathway: L-lysine from DL-2,6-diaminopimelate
Step 1 of 1: diaminopimelate decarboxylase (EC 4.1.1.20). Genes: lysA (EVS81_04455, A0A4P6KCT2), lysA (EVS81_07675, A0A4P6KFG8), lysA (EVS81_10450, A0A4P6KFK3)
  meso-2,6-diaminopimelate + H(+) = L-lysine + CO2 [RHEA:15101]

Pathway: L-lysine biosynthesis via DAP pathway (amino-acid biosynthesis) in Leucobacter triazinivorans.
